# Amino sugar and nucleotide sugar metabolism - Pasteurella aerogenes
KEGG pathway paet00520
Organism: Pasteurella aerogenes (Prokaryotes > Bacteria > other Gammaproteobacteria > unclassified Pasteurellaceae)
Derived from the reference map by orthology, which does not show that the pathway is active here.
Class: Metabolism > Carbohydrate metabolism

## UDP-MurNAc biosynthesis, Fru-6P => UDP-MurNAc (module M00995, complete in this genome)
1) D-Fructose 6-phosphate => D-Glucosamine 6-phosphate. L-Glutamine + D-Fructose 6-phosphate <=> L-Glutamate + D-Glucosamine 6-phosphate (R00768, EC 2.6.1.16). Catalysed by glutamine---fructose-6-phosphate transaminase (isomerizing): glmS (NCTC13378_01550).
2) D-Glucosamine 6-phosphate <=> alpha-D-Glucosamine 1-phosphate. alpha-D-Glucosamine 1-phosphate <=> D-Glucosamine 6-phosphate (R02060, EC 5.4.2.10). Catalysed by phosphoglucosamine mutase: glmM_1 (NCTC13378_01069).
3) alpha-D-Glucosamine 1-phosphate => N-Acetyl-alpha-D-glucosamine 1-phosphate. Acetyl-CoA + alpha-D-Glucosamine 1-phosphate <=> CoA + N-Acetyl-alpha-D-glucosamine 1-phosphate (R05332, EC 2.3.1.157). Catalysed by bifunctional UDP-N-acetylglucosamine pyrophosphorylase / glucosamine-1-phosphate N-acetyltransferase: glmU (NCTC13378_01429).
4) N-Acetyl-alpha-D-glucosamine 1-phosphate => UDP-N-acetyl-alpha-D-glucosamine. UTP + N-Acetyl-alpha-D-glucosamine 1-phosphate <=> Diphosphate + UDP-N-acetyl-alpha-D-glucosamine (R00416, EC 2.7.7.23). Catalysed by bifunctional UDP-N-acetylglucosamine pyrophosphorylase / glucosamine-1-phosphate N-acetyltransferase: glmU.
5) UDP-N-acetyl-alpha-D-glucosamine => UDP-N-acetyl-3-(1-carboxyvinyl)-D-glucosamine. Phosphoenolpyruvate + UDP-N-acetyl-alpha-D-glucosamine <=> UDP-N-acetyl-3-(1-carboxyvinyl)-D-glucosamine + Orthophosphate (R00660, EC 2.5.1.7). Catalysed by UDP-N-acetylglucosamine 1-carboxyvinyltransferase: murZ (NCTC13378_00268).
6) UDP-N-acetyl-3-(1-carboxyvinyl)-D-glucosamine => UDP-N-acetylmuramate. UDP-N-acetylmuramate + NAD+ <=> UDP-N-acetyl-3-(1-carboxyvinyl)-D-glucosamine + NADH + H+ (R03191, EC 1.3.1.98). Catalysed by UDP-N-acetylmuramate dehydrogenase: murB (NCTC13378_01548). Alternatively: UDP-N-acetylmuramate + NADP+ <=> UDP-N-acetyl-3-(1-carboxyvinyl)-D-glucosamine + NADPH + H+ (R03192, EC 1.3.1.98). Catalysed by UDP-N-acetylmuramate dehydrogenase: murB.

## UDP-Gal biosynthesis, Gal => UDP-Gal (module M00554, complete in this genome)
1) alpha-D-Galactose => alpha-D-Galactose 1-phosphate. ATP + alpha-D-Galactose <=> ADP + alpha-D-Galactose 1-phosphate (R01092, EC 2.7.1.6). Catalysed by galactokinase: galK (NCTC13378_01424).
2) alpha-D-Galactose 1-phosphate <=> UDP-alpha-D-galactose. UDP-glucose + alpha-D-Galactose 1-phosphate <=> D-Glucose 1-phosphate + UDP-alpha-D-galactose (R00955, EC 2.7.7.12). Catalysed by UDPglucose--hexose-1-phosphate uridylyltransferase: galT (NCTC13378_01423).

## UDP-Galf biosynthesis, UDP-Glc => UDP-Galf (module M01004, complete in this genome)
1) UDP-glucose <=> UDP-alpha-D-galactose (R00291, EC 5.1.3.2). Catalysed by UDP-glucose 4-epimerase: galE (NCTC13378_01304).
2) UDP-alpha-D-galactose <=> UDP-alpha-D-galactofuranose (R00505, EC 5.4.99.9). Catalysed by UDP-galactopyranose mutase: glf_1 (NCTC13378_00865), glf_2 (NCTC13378_01395).

## GDP-Man biosynthesis, Fru-6P => GDP-Man (module M01000, partly present)
1) D-Fructose 6-phosphate <=> D-Mannose 6-phosphate. D-Mannose 6-phosphate <=> D-Fructose 6-phosphate (R00772, EC 5.3.1.8). Catalysed by mannose-6-phosphate isomerase: manA (NCTC13378_00292).
2) D-Mannose 6-phosphate <=> D-Mannose 1-phosphate (R01818, EC 5.4.2.8). Catalysed by phosphomannomutase: glmM_2 (NCTC13378_01707).
3) D-Mannose 1-phosphate <=> GDP-mannose. Reaction R00885. No gene is listed for this step.

## Further reactions
1,6-Anhydro-N-acetyl-beta-muramate => N-Acetylmuramic acid 6-phosphate. ATP + 1,6-Anhydro-N-acetyl-beta-muramate + H2O <=> ADP + N-Acetylmuramic acid 6-phosphate (R12755, EC 2.7.1.170). Catalysed by anhydro-N-acetylmuramic acid kinase: anmK (NCTC13378_01428).
D-Glucose 1-phosphate <=> UDP-glucose. UTP + D-Glucose 1-phosphate <=> Diphosphate + UDP-glucose (R00289, EC 2.7.7.9). Catalysed by UTP--glucose-1-phosphate uridylyltransferase: galU (NCTC13378_01706).
N-Acetyl-D-glucosamine => N-Acetyl-D-glucosamine 6-phosphate. ATP + N-Acetyl-D-glucosamine <=> ADP + N-Acetyl-D-glucosamine 6-phosphate (R01201, EC 2.7.1.59). Catalysed by N-acetylglucosamine kinase: nagK (NCTC13378_00914).
D-Glucosamine 6-phosphate => D-Fructose 6-phosphate. D-Glucosamine 6-phosphate + H2O <=> D-Fructose 6-phosphate + Ammonia (R00765, EC 3.5.99.6). Catalysed by glucosamine-6-phosphate deaminase: nagB (NCTC13378_01285).
N-Acetyl-D-glucosamine 6-phosphate => D-Glucosamine 6-phosphate. N-Acetyl-D-glucosamine 6-phosphate + H2O <=> D-Glucosamine 6-phosphate + Acetate (R02059, EC 3.5.1.25). Catalysed by N-acetylglucosamine-6-phosphate deacetylase: nagA (NCTC13378_01284).
N-Acetyl-D-glucosamine => N-Acetyl-D-glucosamine 6-phosphate. Protein N(pi)-phospho-L-histidine + N-Acetyl-D-glucosamine <=> Protein histidine + N-Acetyl-D-glucosamine 6-phosphate (R05199, EC 2.7.1.193). Catalysed by sugar PTS system EIIA component: crr (NCTC13378_00623).
Chitobiose => N-Acetyl-D-glucosamine. Chitobiose + H2O <=> 2 N-Acetyl-D-glucosamine (R00022, EC 3.2.1.52). Catalysed by beta-N-acetylhexosaminidase: nagZ (NCTC13378_01432).
N-Acetylmuramic acid 6-phosphate <=> N-Acetyl-D-glucosamine 6-phosphate. (R)-Lactate + N-Acetyl-D-glucosamine 6-phosphate <=> N-Acetylmuramic acid 6-phosphate + H2O (R08555, EC 4.2.1.126). Catalysed by N-acetylmuramic acid 6-phosphate etherase: murQ (NCTC13378_00182).
N-Acetylmuramate => N-Acetylmuramic acid 6-phosphate. N-Acetylmuramate + Protein N(pi)-phospho-L-histidine <=> N-Acetylmuramic acid 6-phosphate + Protein histidine (R08559, EC 2.7.1.192). Catalysed by sugar PTS system EIIA component: crr.
alpha-D-Glucose 6-phosphate <=> beta-D-Fructose 6-phosphate (R02740, EC 5.3.1.9). Catalysed by glucose-6-phosphate isomerase: pgi (NCTC13378_00946).
alpha-D-Glucose 6-phosphate <=> D-Fructose 6-phosphate (R13199, EC 5.3.1.9). Catalysed by glucose-6-phosphate isomerase: pgi.
D-Glucose 1-phosphate <=> ADP-glucose. ATP + D-Glucose 1-phosphate <=> Diphosphate + ADP-glucose (R00948, EC 2.7.7.27). Catalysed by glucose-1-phosphate adenylyltransferase: glgC (NCTC13378_00666).
UDP-L-arabinose <=> UDP-L-arabinofuranose (R09009, EC 5.4.99.9). Catalysed by UDP-galactopyranose mutase: glf_1, glf_2.
D-Mannose => D-Mannose 6-phosphate. Protein N(pi)-phospho-L-histidine + D-Mannose <=> Protein histidine + D-Mannose 6-phosphate (R02630, EC 2.7.1.191). Catalysed by mannose PTS system EIIAB component: manX_1 (NCTC13378_00065), manX_2 (NCTC13378_00296); mannose PTS system EIIC component: manY_1 (NCTC13378_00066), manY_2 (NCTC13378_00295); mannose PTS system EIID component: manZ_1 (NCTC13378_00067), manZ_2 (NCTC13378_00294).
D-Fructose => D-Fructose 6-phosphate. ATP + D-Fructose <=> ADP + D-Fructose 6-phosphate (R00760, EC 2.7.1.4). Catalysed by fructokinase: scrK_1 (NCTC13378_00409).
D-Glucose => alpha-D-Glucose 6-phosphate. Protein N(pi)-phospho-L-histidine + D-Glucose <=> Protein histidine + alpha-D-Glucose 6-phosphate (R02738, EC 2.7.1.199). Catalysed by sugar PTS system EIIA component: crr.

## Compounds on the reference map, across all species
UDP-glucose; D-Glucose; UDP-N-acetyl-alpha-D-glucosamine; UDP-alpha-D-galactose; D-Fructose 6-phosphate; D-Fructose; GDP-mannose; D-Glucose 1-phosphate; CMP-N-acetylneuraminate; N-Acetyl-D-glucosamine; D-Mannose; UDP-glucuronate; D-Xylose; UDP-D-xylose; D-Glucuronate; UDP-N-acetyl-D-galactosamine; D-Arabinose; L-Arabinose; alpha-D-Glucose; N-Acetylneuraminate; D-Mannose 6-phosphate; GDP-L-fucose; D-Glucosamine; D-Galacturonate; D-Glucosamine 6-phosphate; N-Acetyl-D-glucosamine 6-phosphate; GDP-glucose; alpha-D-Galactose 1-phosphate; Chitin; ADP-glucose; CDP-glucose; UDP-D-galacturonate; D-Mannose 1-phosphate; N-Acetyl-D-mannosamine; alpha-D-Glucose 6-phosphate; Pectin; Chitosan; UDP-L-arabinose; GDP-D-mannuronate; alpha-D-Galactose; Ferricytochrome b5; Ferrocytochrome b5; L-Fucose; UDP-N-acetylmuramate; N-Acetyl-D-galactosamine; UDP-N-acetyl-D-mannosamine; CDP-4-dehydro-6-deoxy-D-glucose; GDP-4-dehydro-6-deoxy-D-mannose; UDP-apiose; Chitobiose; CDP-abequose; UDP-L-rhamnose; GDP-L-galactose; 1,4-beta-D-Xylan; Arabinan; N-Acetylmuramate; GDP-6-deoxy-D-talose; L-Fucose 1-phosphate; GDP-6-deoxy-D-mannose; N-Glycoloyl-neuraminate; CDP-3,6-dideoxy-D-glucose; CDP-3,6-dideoxy-D-mannose; CMP-N-glycoloylneuraminate; UDP-alpha-D-galactofuranose; beta-L-Arabinose 1-phosphate; 1-Phospho-alpha-D-galacturonate; UDP-4-dehydro-6-deoxy-D-glucose; N-Acetyl-D-mannosamine 6-phosphate; CDP-4-dehydro-3,6-dideoxy-D-glucose; N-Acetyl-alpha-D-glucosamine 1-phosphate; UDP-N-acetyl-2-amino-2-deoxy-D-glucuronate; UDP-2-acetamido-4-dehydro-2,6-dideoxyglucose; UDP-2-acetamido-4-amino-2,4,6-trideoxy-alpha-D-glucose; UDP-N-acetyl-3-(1-carboxyvinyl)-D-glucosamine; D-Glucuronate 1-phosphate; D-Glucosaminide; alpha-D-Glucosamine 1-phosphate; UDP-N-acetyl-D-mannosaminouronate; N-Acetylneuraminate 9-phosphate; D-Galactosamine 6-phosphate; UDP-6-sulfoquinovose; UDP-N-acetyl-D-galactosaminuronic acid; GDP-L-gulose; UDP-L-Ara4N; UDP-L-Ara4FN; UDP-L-Ara4O; Undecaprenyl phosphate alpha-L-Ara4FN; Undecaprenyl phosphate alpha-L-Ara4N; alpha-D-Arabinopyranose 1-phosphate; N-Acetylmuramic acid 6-phosphate; GDP-D-arabinopyranose; CDP-4-dehydro-3,6-dideoxy-D-glucose epimer; CDP-ascarylose; UDP-4-keto-rhamnose; N-Acetyl-alpha-D-galactosamine 1-phosphate; UDP-L-arabinofuranose; UDP-2,3-diacetamido-2,3-dideoxy-alpha-D-glucuronate; UDP-2,3-diacetamido-2,3-dideoxy-alpha-D-mannuronate; 1,6-Anhydro-N-acetyl-beta-muramate; UDP-2-acetamido-2,6-dideoxy-beta-L-arabino-hexos-4-ulose; UDP-4-amino-4,6-dideoxy-N-acetyl-beta-L-altrosamine; UDP-2,4-bis(acetamido)-2,4,6-trideoxy-beta-L-altropyranose; 2,4-Bis(acetamido)-2,4,6-trideoxy-beta-L-altropyranose; Pseudaminic acid; CMP-pseudaminic acid; UDP-N,N'-diacetylbacillosamine; UDP-2-acetamido-3-amino-2,3-dideoxy-alpha-D-glucuronate; UDP-2-acetamido-2-deoxy-alpha-D-ribo-hex-3-uluronate; N,N'-Diacetyllegionaminate; CMP-N,N'-diacetyllegionaminate; 2,4-Diacetamido-2,4,6-trideoxy-D-mannopyranose; GDP-4-amino-4,6-dideoxy-alpha-D-mannose; GDP-4-acetamido-4,6-dideoxy-alpha-D-mannose; 3-Deoxy-D-glycero-D-galacto-non-2-ulopyranosonate; N-Acetylmuramic acid alpha-1-phosphate; 3-Deoxy-D-glycero-D-galacto-non-2-ulopyranosonate 9-phosphate; CMP-3-deoxy-D-glycero-D-galacto-non-2-ulopyranosonate; alpha-D-Galactosamine 1-phosphate

## Modules complete in this genome
UDP-Gal biosynthesis, Gal => UDP-Gal (M00554)
UDP-GlcNAc biosynthesis, prokaryotes, Fru-6P => UDP-GlcNAc (M00909)
UDP-MurNAc biosynthesis, Fru-6P => UDP-MurNAc (M00995)
UDP-Galf biosynthesis, UDP-Glc => UDP-Galf (M01004)

## Related pathways
Glycolysis / Gluconeogenesis; Pentose and glucuronate interconversions; Fructose and mannose metabolism; Galactose metabolism; Ascorbate and aldarate metabolism; Starch and sucrose metabolism; Lipopolysaccharide biosynthesis; Peptidoglycan biosynthesis
